Organism: Staphylococcus argensis. Proteins placed by automatic annotation (unreviewed entries).

Sub-pathway: 2-amino-4-hydroxy-6-hydroxymethyl-7,8-dihydropteridine diphosphate from 7,8-dihydroneopterin triphosphate
Step 3 of 4: dihydroneopterin aldolase (EC 4.1.2.25); 7,8-dihydroneopterin epimerase (EC 5.1.99.8). Genes: folB (CD039_08940, A0A2K4FBQ1)
  7,8-dihydroneopterin = 6-hydroxymethyl-7,8-dihydropterin + glycolaldehyde [RHEA:10540]
  7,8-dihydroneopterin = 7,8-dihydromonapterin [RHEA:45328]
Step 4 of 4: 2-amino-4-hydroxy-6-hydroxymethyldihydropteridine diphosphokinase (EC 2.7.6.3). Genes: folK (CD039_08945, A0A2K4FBG2)
  6-hydroxymethyl-7,8-dihydropterin + ATP = (7,8-dihydropterin-6-yl)methyl diphosphate + AMP + H(+) [RHEA:11412]

Sub-pathway: 7,8-dihydrofolate from 2-amino-4-hydroxy-6-hydroxymethyl-7,8-dihydropteridine diphosphate and 4-aminobenzoate
Step 1 of 2: dihydropteroate synthase (EC 2.5.1.15). Genes: folP (CD039_08935, A0A2K4FBQ9)
  (7,8-dihydropterin-6-yl)methyl diphosphate + 4-aminobenzoate = 7,8-dihydropteroate + diphosphate [RHEA:19949]

Sub-pathway: 5,6,7,8-tetrahydrofolate from 7,8-dihydrofolate
Step 1 of 1: dihydrofolate reductase (EC 1.5.1.3). Genes: CD039_04275 (A0A2K4FF79)
  (6S)-5,6,7,8-tetrahydrofolate + NADP(+) = 7,8-dihydrofolate + NADPH + H(+) [RHEA:15009]

Pathway: tetrahydrofolate biosynthesis (cofactor biosynthesis) in Staphylococcus argensis.
